Lipoprotein biosynthesis (signal peptide cleavage) in Brachybacterium ginsengisoli

Class: Protein modification. Proteins placed by automatic annotation (unreviewed entries).

Other members. Genes: lspA (CFK41_11450, A0A291H2B1)
